Fatty acid biosynthesis in Flavobacterium sufflavum

Class: Lipid metabolism. Proteins placed by automatic annotation (unreviewed entries).

Member: enoyl-[acyl-carrier-protein] reductase (NADH) (EC 1.3.1.9); trans-2-enoyl-CoA reductase (NAD(+)) (EC 1.3.1.44). Genes: fabV (EOD40_14130, A0A437KPI0)
  a 2,3-saturated acyl-[ACP] + NAD(+) = a (2E)-enoyl-[ACP] + NADH + H(+) [RHEA:10240]
  a 2,3-saturated acyl-CoA + NAD(+) = a (2E)-enoyl-CoA + NADH + H(+) [RHEA:18177]
Member: beta-ketoacyl-[acyl-carrier-protein] synthase III (EC 2.3.1.180). Genes: fabH (EOD40_03500, A0A3S2URE1), fabH (EOD40_07055, A0A3S2V5K7)
  malonyl-[ACP] + acetyl-CoA + H(+) = 3-oxobutanoyl-[ACP] + CO2 + CoA [RHEA:12080]
Member: 3-oxoacyl-[acyl-carrier-protein] reductase (EC 1.1.1.100). Genes: fabG (EOD40_15370, A0A437KN43)
  a (3R)-hydroxyacyl-[ACP] + NADP(+) = a 3-oxoacyl-[ACP] + NADPH + H(+) [RHEA:17397]
Member: beta-ketoacyl-[acyl-carrier-protein] synthase I (EC 2.3.1.41); beta-ketoacyl-[acyl-carrier-protein] synthase II (EC 2.3.1.179). Genes: fabF (EOD40_14495, A0A3S2WAQ1), fabF (EOD40_03290, A0A437KZW0)
  a fatty acyl-[ACP] + malonyl-[ACP] + H(+) = a 3-oxoacyl-[ACP] + holo-[ACP] + CO2 [RHEA:22836]
  (9Z)-hexadecenoyl-[ACP] + malonyl-[ACP] + H(+) = 3-oxo-(11Z)-octadecenoyl-[ACP] + holo-[ACP] + CO2 [RHEA:55040]
Other members. Genes: accB (EOD40_03505, A0A3S2XGC0), acpP (EOD40_03295, A0A437L053)
